Organism: Ricinus communis
Source: PlantRegMap (part 1 of 2)
Method: promoter scan with the factor's binding motif, no further support

Genes with the motif in their promoter (2394):
29889.t000116, 51840.t000002, 29917.t000070, 31185.t000002, 27676.t000001, 29709.t000057, 29164.t000001, 29983.t000158, 41321.t000001, 58083.t000007, 45655.t000002, 30202.t000007, 55526.t000001, 29990.t000004, 29737.t000022, 28606.t000001, 30598.t000002, 47040.t000001, 29983.t000167, 42645.t000001, 30174.t000523, 37380.t000001, 29883.t000082, 34416.t000002, 29673.t000002,
29374.t000002, 30028.t000003, 29869.t000012, 52098.t000002, 29851.t000029, 48992.t000002, 29729.t000047, 29299.t000003, 30150.t000027, 30162.t000031, 36055.t000001, 29822.t000003, 31523.t000001, 27391.t000002, 28971.t000001, 30170.t000326, 28082.t000002, 30072.t000040, 30170.t000750, 35853.t000002, 29983.t000017, 29883.t000012, 29942.t000030, 30665.t000001, 33111.t000002,
30765.t000002, 30377.t000002, 30169.t000383, 29308.t000008, 29901.t000004, 57784.t000002, 30190.t000103, 33264.t000002, 29726.t000086, 30008.t000012, 30182.t000001, 30174.t000271, 39578.t000002, 59570.t000001, 34153.t000001, 30093.t000002, 47514.t000001, 39388.t000001, 50821.t000001, 30024.t000059, 55395.t000001, 28962.t000024, 27628.t000002, 52455.t000003, 41055.t000001,
28623.t000006, 27518.t000006, 37835.t000001, 30072.t000004, 29739.t000022, 29736.t000036, 29908.t000306, 29794.t000190, 28768.t000002, 28644.t000041, 29657.t000023, 60222.t000001, 58857.t000001, 30106.t000020, 51201.t000001, 29026.t000001, 33367.t000001, 41538.t000001, 29758.t000045, 29681.t000050, 30128.t000353, 35992.t000001, 27964.t000002, 30190.t000096, 55831.t000001,
29718.t000004, 29739.t000125, 34763.t000001, 30084.t000002, 29736.t000025, 32265.t000001, 35351.t000001, 28934.t000002, 30073.t000077, 29279.t000001, 28993.t000002, 29693.t000028, 32354.t000001, 33264.t000001, 57574.t000002, 29994.t000006, 29739.t000045, 29908.t000202, 36063.t000002, 33828.t000002, 35505.t000002, 31745.t000002, 34079.t000001, 30111.t000037, 28872.t000013,
30429.t000001, 30169.t000285, 31864.t000002, 28959.t000003, 30077.t000002, 30170.t000141, 35782.t000001, 27964.t000017, 29993.t000022, 33134.t000001, 29751.t000075, 35681.t000002, 30068.t000088, 29029.t000005, 33264.t000003, 29813.t000092, 29848.t000253, 30131.t000311, 30131.t000103, 27985.t000027, 27497.t000002, 29638.t000023, 30000.t000004, 29872.t000002, 30169.t000162,
29842.t000003, 30726.t000003, 46741.t000001, 31329.t000001, 29999.t000003, 32780.t000002, 29908.t000315, 28872.t000012, 29917.t000095, 28152.t000014, 27473.t000001, 29613.t000004, 29613.t000007, 58465.t000001, 30024.t000013, 28246.t000001, 30015.t000011, 32901.t000001, 37587.t000001, 27394.t000006, 29986.t000047, 28140.t000007, 37571.t000001, 29908.t000022, 41777.t000001,
29948.t000031, 49104.t000001, 29597.t000014, 30060.t000021, 27847.t000002, 30147.t000371, 57066.t000001, 29682.t000016, 30170.t000185, 33442.t000001, 27442.t000002, 29751.t000038, 29317.t000002, 52801.t000001, 29907.t000037, 40360.t000003, 30190.t000329, 29693.t000049, 30725.t000001, 49961.t000002, 29983.t000189, 44335.t000001, 29756.t000001, 30060.t000026, 48414.t000001,
29315.t000001, 28011.t000002, 31730.t000003, 32759.t000001, 32965.t000001, 29801.t000136, 29739.t000138, 29889.t000164, 28334.t000003, 32234.t000002, 30170.t000458, 30076.t000167, 27586.t000002, 29648.t000105, 35522.t000001, 30018.t000005, 30383.t000001, 29889.t000087, 31190.t000002, 30128.t000186, 55436.t000001, 32531.t000001, 29908.t000242, 28076.t000004, 28490.t000001,
34172.t000002, 33681.t000002, 27810.t000043, 29838.t000006, 40233.t000001, 30156.t000038, 51482.t000001, 50526.t000002, 58751.t000001, 29912.t000179, 29792.t000013, 30147.t000628, 29703.t000012, 30068.t000156, 29769.t000008, 28815.t000003, 32291.t000002, 35620.t000002, 53473.t000001, 50514.t000002, 27672.t000002, 27930.t000001, 34382.t000001, 35401.t000001, 29647.t000011,
29662.t000008, 28846.t000001, 60299.t000001, 33231.t000002, 30190.t000320, 34792.t000002, 30116.t000016, 54757.t000001, 32319.t000001, 30054.t000025, 29957.t000024, 58160.t000001, 56269.t000001, 28226.t000038, 58540.t000001, 29801.t000003, 32026.t000002, 30170.t000195, 31129.t000001, 29520.t000001, 34357.t000002, 29637.t000008, 32476.t000002, 30055.t000017, 34920.t000001,
29986.t000068, 35249.t000002, 29904.t000165, 29929.t000011, 30450.t000002, 27622.t000007, 34453.t000001, 30072.t000046, 29820.t000003, 31403.t000001, 30073.t000100, 28943.t000001, 30226.t000068, 40871.t000001, 55994.t000002, 60395.t000001, 32383.t000002, 51563.t000001, 27386.t000003, 32164.t000003, 28020.t000002, 29844.t000059, 30170.t000289, 29929.t000135, 30074.t000090,
31547.t000001, 36002.t000002, 30135.t000001, 29673.t000022, 29703.t000016, 30072.t000010, 29669.t000010, 29126.t000002, 29033.t000002, 30147.t000510, 29917.t000076, 29100.t000003, 27955.t000012, 28966.t000020, 29827.t000073, 31508.t000002, 28208.t000005, 30024.t000058, 30138.t000034, 29601.t000020, 30170.t000494, 31138.t000001, 29629.t000054, 29647.t000024, 31867.t000001,
29703.t000079, 29955.t000003, 27798.t000036, 30138.t000046, 29955.t000010, 29813.t000069, 29739.t000134, 36246.t000001, 43556.t000002, 28992.t000002, 56791.t000002, 48636.t000001, 29794.t000053, 37274.t000001, 30174.t000331, 29717.t000003, 27451.t000009, 32152.t000002, 30169.t000412, 27942.t000007, 29648.t000021, 47909.t000001, 40097.t000001, 30909.t000002, 30174.t000388,
30190.t000169, 36462.t000001, 36685.t000001, 31966.t000001, 29428.t000017, 53644.t000001, 30138.t000126, 51430.t000002, 29026.t000002, 59403.t000001, 29237.t000001, 34404.t000001, 31171.t000001, 31965.t000002, 30170.t000483, 30792.t000001, 29901.t000006, 57249.t000001, 31459.t000001, 32769.t000002, 29734.t000007, 29729.t000031, 29797.t000014, 30111.t000028, 29801.t000004,
32804.t000001, 46797.t000001, 30128.t000409, 30148.t000009, 30026.t000069, 34735.t000002, 30192.t000020, 30190.t000488, 30170.t000177, 31335.t000003, 28008.t000003, 42525.t000001, 44342.t000001, 32891.t000002, 29844.t000143, 30147.t000639, 30143.t000018, 29863.t000071, 56612.t000002, 30606.t000001, 48823.t000001, 30190.t000521, 32236.t000001, 29948.t000012, 29827.t000155,
30073.t000091, 46781.t000001, 29686.t000012, 30169.t000247, 30170.t000663, 32414.t000002, 29794.t000198, 29818.t000023, 29093.t000003, 27428.t000004, 30147.t000677, 31973.t000002, 30099.t000105, 42300.t000001, 55714.t000002, 29806.t000002, 28944.t000002, 29827.t000099, 30170.t000190, 52958.t000001, 29668.t000015, 30634.t000001, 29827.t000056, 29930.t000008, 27580.t000002,
56825.t000001, 29734.t000009, 56525.t000001, 27472.t000012, 27839.t000004, 31960.t000002, 29904.t000012, 28166.t000036, 46207.t000001, 30147.t000651, 33100.t000002, 29848.t000123, 30146.t000021, 28403.t000003, 30010.t000026, 30138.t000137, 29937.t000007, 30147.t000596, 29842.t000101, 29842.t000132, 29912.t000288, 44001.t000001, 51353.t000001, 30927.t000001, 29912.t000139,
29842.t000100, 35422.t000002, 27859.t000003, 45572.t000001, 29739.t000217, 30797.t000001, 30750.t000002, 29728.t000019, 27452.t000001, 32885.t000002, 30170.t000034, 29841.t000010, 27533.t000001, 29609.t000032, 29640.t000008, 46500.t000001, 45121.t000001, 32898.t000001, 30128.t000310, 28505.t000002, 29832.t000015, 36924.t000001, 34650.t000001, 30147.t000543, 29785.t000041,
29736.t000042, 29132.t000002, 59520.t000001, 29929.t000122, 29751.t000096, 34178.t000002, 28657.t000011, 43142.t000001, 30162.t000003, 30156.t000029, 55098.t000001, 30167.t000014, 28224.t000004, 31379.t000001, 29232.t000001, 30178.t000008, 29953.t000008, 54206.t000002, 28455.t000007, 36827.t000001, 30170.t000472, 50996.t000001, 39578.t000001, 27398.t000002, 32608.t000001,
30111.t000036, 29841.t000090, 30073.t000115, 29031.t000003, 29755.t000017, 50265.t000001, 29634.t000100, 29676.t000073, 29816.t000002, 30180.t000054, 30063.t000046, 29912.t000183, 29729.t000077, 29684.t000012, 28288.t000001, 29631.t000052, 30055.t000034, 28996.t000002, 47204.t000001, 29848.t000013, 29908.t000186, 28879.t000002, 47717.t000001, 57390.t000002, 27538.t000014,
28232.t000002, 29799.t000005, 35899.t000001, 28229.t000001, 29827.t000148, 27955.t000020, 27883.t000004, 27923.t000002, 29732.t000004, 52989.t000001, 40480.t000001, 30170.t000292, 28166.t000049, 30094.t000020, 29854.t000024, 28872.t000011, 33544.t000001, 29983.t000083, 58598.t000001, 30190.t000345, 58259.t000002, 27985.t000039, 29862.t000004, 29775.t000005, 30174.t000300,
58830.t000001, 34599.t000001, 45434.t000002, 30170.t000549, 29350.t000002, 33024.t000001, 27964.t000009, 29983.t000212, 30162.t000002, 48823.t000002, 48361.t000001, 30912.t000001, 27446.t000012, 30131.t000366, 33591.t000001, 30131.t000416, 59806.t000001, 35950.t000003, 56170.t000001, 55223.t000001, 29889.t000175, 29842.t000207, 29648.t000006, 29428.t000011, 32780.t000001,
28659.t000006, 30174.t000176, 30377.t000001, 30190.t000101, 31842.t000001, 32605.t000002, 28124.t000008, 31782.t000002, 33560.t000001, 30190.t000458, 41802.t000002, 29031.t000005, 52584.t000002, 29900.t000014, 32857.t000001, 55586.t000002, 29100.t000004, 27386.t000001, 27605.t000002, 30131.t000384, 29350.t000003, 52770.t000001, 33256.t000001, 29680.t000050, 27397.t000001,
29900.t000024, 30146.t000052, 29745.t000021, 30544.t000001, 29681.t000036, 31563.t000001, 37151.t000003, 34238.t000002, 30174.t000199, 29635.t000027, 30076.t000230, 33296.t000001, 29795.t000001, 27473.t000002, 29842.t000102, 33707.t000001, 29848.t000227, 42033.t000001, 27940.t000014, 29585.t000023, 30142.t000019, 30098.t000008, 29929.t000230, 29641.t000026, 35322.t000001,
29630.t000022, 34857.t000002, 29820.t000034, 29751.t000062, 30779.t000002, 56747.t000002, 27709.t000004, 30170.t000006, 29813.t000016, 30131.t000169, 32174.t000001, 58778.t000001, 33376.t000001, 30100.t000004, 29848.t000035, 29726.t000021, 38030.t000001, 37151.t000001, 29974.t000003, 30131.t000039, 30827.t000001, 29842.t000182, 53786.t000001, 29706.t000013, 56192.t000001,
36227.t000001, 30170.t000745, 29836.t000022, 30147.t000275, 28946.t000002, 30761.t000001, 53229.t000001, 29929.t000102, 31143.t000001, 29660.t000028, 30198.t000007, 32108.t000001, 32244.t000003, 29666.t000014, 32568.t000001, 57956.t000002, 30138.t000252, 30198.t000024, 32496.t000004, 29611.t000004, 29991.t000016, 32616.t000001, 30170.t000645, 30189.t000025, 27698.t000003,
29791.t000028, 52584.t000001, 30636.t000001, 29827.t000087, 30174.t000305, 29751.t000041, 29813.t000059, 29755.t000016, 29279.t000007, 30116.t000005, 42568.t000001, 50731.t000002, 29630.t000017, 29827.t000149, 29908.t000293, 30131.t000191, 57390.t000001, 27996.t000010, 30024.t000030, 34714.t000003, 28641.t000001, 29969.t000003, 46283.t000001, 30169.t000381, 41772.t000001,
29842.t000041, 30128.t000254, 30131.t000195, 34575.t000001, 31440.t000002, 32507.t000001, 31641.t000002, 28368.t000002, 29629.t000063, 29716.t000002, 28941.t000001, 27911.t000002, 29748.t000012, 58860.t000001, 36091.t000002, 52349.t000001, 29828.t000007, 49530.t000002, 29794.t000091, 48912.t000001, 29080.t000001, 34424.t000002, 29773.t000011, 30076.t000078, 30169.t000159,
29577.t000012, 32887.t000002, 34837.t000002, 33623.t000002, 29801.t000149, 38205.t000001, 39941.t000002, 58671.t000001, 30169.t000373, 29929.t000025, 54956.t000001, 29989.t000006, 34796.t000002, 30146.t000061, 35634.t000001, 51554.t000003, 35371.t000001, 30935.t000002, 38030.t000002, 30128.t000177, 32299.t000001, 31751.t000001, 29912.t000177, 29813.t000099, 30076.t000250,
27923.t000001, 28162.t000008, 31073.t000002, 30014.t000013, 29409.t000006, 29133.t000001, 28554.t000004, 40082.t000001, 29912.t000270, 53535.t000001, 35316.t000001, 29904.t000084, 29794.t000104, 29908.t000109, 28991.t000001, 29805.t000070, 46621.t000001, 27629.t000002, 30032.t000006, 30109.t000001, 32082.t000001, 30131.t000095, 47625.t000001, 28373.t000001, 30106.t000025,
29056.t000002, 29648.t000110, 29889.t000089, 46975.t000001, 30174.t000183, 33330.t000001, 36487.t000001, 34677.t000001, 29703.t000080, 57653.t000001, 32439.t000001, 30120.t000021, 37864.t000002, 29729.t000085, 33566.t000003, 30155.t000008, 27653.t000001, 27839.t000003, 30131.t000102, 30147.t000718, 29908.t000288, 46845.t000001, 51598.t000003, 28492.t000009, 30010.t000032,
33875.t000003, 32713.t000001, 31419.t000001, 29883.t000044, 35107.t000002, 29568.t000004, 48739.t000005, 46385.t000001, 29633.t000009, 33620.t000003, 42068.t000001, 30713.t000001, 35174.t000002, 31286.t000001, 29635.t000018, 52947.t000001, 32862.t000001, 29976.t000001, 45505.t000001, 30190.t000562, 31334.t000001, 28941.t000002, 27751.t000002, 29733.t000008, 27477.t000007,
30174.t000434, 30183.t000017, 28069.t000003, 29637.t000022, 34060.t000002, 28644.t000011, 29933.t000007, 27990.t000002, 43526.t000001, 28694.t000013, 29315.t000003, 30138.t000058, 27930.t000004, 31894.t000002, 30170.t000500, 33651.t000001, 29826.t000022, 29889.t000133, 30616.t000001, 30190.t000307, 30098.t000029, 29801.t000153, 30170.t000355, 53704.t000002, 30074.t000002,
31222.t000001, 45361.t000001, 28392.t000005, 29822.t000089, 28603.t000008, 30122.t000011, 28119.t000001, 29805.t000014, 27785.t000002, 32013.t000002, 44001.t000002, 47581.t000001, 37151.t000002, 51536.t000002, 29647.t000040, 28323.t000002, 29634.t000073, 29900.t000068, 32244.t000001, 30169.t000158, 30128.t000244, 50953.t000001, 29634.t000047, 34608.t000001, 30986.t000001,
27983.t000005, 45552.t000001, 30190.t000302, 28201.t000002, 48215.t000002, 57956.t000001, 29412.t000001, 28374.t000002, 29830.t000057, 30170.t000103, 28408.t000007, 31273.t000001, 29589.t000047, 29132.t000001, 29908.t000222, 29609.t000013, 58580.t000002, 35507.t000001, 29751.t000068, 30186.t000011, 30147.t000061, 27496.t000002, 33543.t000001, 30169.t000384, 31864.t000001,
29841.t000158, 35987.t000001, 29814.t000019, 30147.t000350, 29736.t000005, 34132.t000002, 30450.t000001, 27477.t000004, 28745.t000002, 34330.t000002, 30099.t000020, 28466.t000004, 47961.t000001, 30136.t000021, 30098.t000025, 28231.t000001, 29842.t000094, 29271.t000001, 29681.t000057, 29717.t000010, 50082.t000001, 29719.t000007, 35031.t000001, 30108.t000008, 29806.t000036,
33309.t000003, 29908.t000157, 31464.t000001, 30078.t000053, 29412.t000002, 28166.t000044, 27983.t000006, 29726.t000105, 43278.t000001, 32622.t000001, 29643.t000008, 30766.t000001, 29749.t000007, 29584.t000015, 30152.t000036, 37799.t000001, 29799.t000026, 30174.t000511, 30421.t000002, 57280.t000001, 29955.t000009, 30190.t000270, 30174.t000558, 58886.t000002, 34677.t000002,
35507.t000002, 29948.t000032, 35878.t000001, 29949.t000008, 29701.t000009, 29681.t000043, 31725.t000001, 31903.t000001, 29807.t000019, 30157.t000009, 29648.t000064, 27732.t000012, 31437.t000001, 30116.t000019, 29851.t000074, 29496.t000008, 30723.t000002, 27637.t000005, 29764.t000013, 32910.t000001, 30063.t000009, 29126.t000001, 30695.t000002, 50720.t000002, 30178.t000015,
31655.t000001, 33983.t000001, 30174.t000385, 35107.t000001, 29801.t000026, 29739.t000074, 29970.t000039, 30170.t000275, 29852.t000014, 29842.t000156, 30147.t000349, 29729.t000115, 31960.t000001, 59111.t000001, 42051.t000001, 30076.t000150, 34996.t000002, 33412.t000001, 29726.t000174, 58886.t000001, 29910.t000025, 27880.t000006, 33261.t000001, 27904.t000002, 34677.t000003,
30938.t000002, 29969.t000004, 29983.t000047, 30723.t000001, 29848.t000211, 29844.t000194, 30055.t000085, 30072.t000027, 50853.t000002, 29844.t000004, 29841.t000161, 30336.t000001, 30170.t000183, 32250.t000001, 31422.t000001, 30825.t000002, 59109.t000001, 28838.t000010, 27571.t000001, 30174.t000065, 32665.t000002, 43495.t000001, 29096.t000004, 30128.t000108, 27530.t000003,
28714.t000002, 29958.t000001, 29739.t000040, 29666.t000017, 28003.t000006, 54497.t000001, 29527.t000003, 29747.t000047, 29236.t000001, 29836.t000021, 29827.t000132, 30170.t000749, 29031.t000002, 55994.t000001, 32742.t000002, 29634.t000050, 31082.t000002, 28846.t000002, 27692.t000002, 29033.t000003, 30185.t000023, 30147.t000597, 29600.t000001, 42033.t000002, 29844.t000079,
28838.t000006, 44773.t000001, 30026.t000070, 29673.t000046, 30908.t000002, 29586.t000034, 29999.t000001, 46351.t000001, 55621.t000002, 30170.t000018, 29643.t000011, 29685.t000017, 29596.t000034, 30068.t000128, 35196.t000002, 29825.t000013, 30065.t000022, 30170.t000212, 30445.t000002, 33704.t000002, 45950.t000002, 33005.t000002, 29904.t000002, 29846.t000003, 30178.t000026,
29426.t000001, 29900.t000090, 54814.t000001, 29820.t000016, 41764.t000001, 29428.t000019, 29747.t000052, 35636.t000001, 30170.t000421, 28373.t000004, 30024.t000049, 27401.t000004, 55459.t000002, 29739.t000077, 29813.t000032, 30063.t000026, 30428.t000001, 30463.t000001, 59592.t000001, 30147.t000348, 30147.t000059, 31782.t000001, 50119.t000001, 30658.t000002, 30265.t000002,
35738.t000001, 30170.t000162, 29728.t000031, 27524.t000008, 30404.t000001, 28543.t000002, 30098.t000005, 34927.t000002, 35062.t000001, 29813.t000058, 50435.t000001, 30099.t000024, 31681.t000002, 29848.t000209, 29883.t000009, 29908.t000249, 29589.t000048, 30042.t000028, 32496.t000003, 60103.t000002, 29903.t000003, 29705.t000016, 30189.t000037, 30111.t000022, 36127.t000001,
43215.t000001, 29675.t000008, 31086.t000001, 34238.t000003, 28356.t000004, 30089.t000034, 31193.t000001, 29701.t000017, 43315.t000001, 28506.t000003, 29794.t000001, 29709.t000063, 30073.t000073, 29739.t000220, 29842.t000019, 28705.t000002, 30169.t000010, 29801.t000066, 43571.t000001, 34382.t000002, 57123.t000001, 30076.t000019, 30204.t000090, 29813.t000044, 29792.t000005,
29726.t000098, 30147.t000351, 33412.t000002, 29625.t000039, 46851.t000002, 27742.t000012, 30170.t000434, 29983.t000192, 27509.t000003, 31708.t000002, 32049.t000001, 29851.t000078, 40133.t000001, 28110.t000001, 34254.t000003, 37576.t000001, 30094.t000009, 28161.t000012, 29780.t000047, 31391.t000001, 30131.t000383, 27835.t000002, 28838.t000007, 29912.t000157, 31322.t000001,
29869.t000040, 29676.t000065, 29587.t000001, 29872.t000007, 29601.t000011, 29993.t000038, 29852.t000006, 30903.t000001, 29917.t000039, 56958.t000002, 59246.t000001, 29808.t000005, 29738.t000056, 29912.t000099, 27438.t000001, 29739.t000202, 27481.t000002, 30147.t000683, 39803.t000001, 29864.t000070, 29889.t000169, 32825.t000001, 30202.t000008, 28382.t000002, 27444.t000004

Regulon: 30170.t000777 targets
